Pyridoxine 5'-phosphate biosynthesis in Mycobacterium vicinigordonae

Class: Cofactor biosynthesis. Proteins placed by automatic annotation (unreviewed entries).

Sub-pathway: pyridoxine 5'-phosphate from D-erythrose 4-phosphate
Step 3 of 5: phosphoserine transaminase (EC 2.6.1.52). Genes: serC (H0P51_23815, A0A7D6E782)
  4-(phosphooxy)-L-threonine + 2-oxoglutarate = (R)-3-hydroxy-2-oxo-4-phosphooxybutanoate + L-glutamate [RHEA:16573]
  O-phospho-L-serine + 2-oxoglutarate = 3-phosphooxypyruvate + L-glutamate [RHEA:14329]
